Glutathione metabolism in Terrimicrobium sacchariphilum

Class: Sulfur metabolism. Proteins placed by automatic annotation (unreviewed entries).

Member: glutathione gamma-glutamate hydrolase (EC 3.4.19.13); gamma-glutamyltransferase (EC 2.3.2.2). Genes: TSACC_2245 (A0A146G2F4)
  an S-substituted glutathione + H2O = an S-substituted L-cysteinylglycine + L-glutamate [RHEA:59468]
  an N-terminal (5-L-glutamyl)-[peptide] + an alpha-amino acid = 5-L-glutamyl amino acid + an N-terminal L-alpha-aminoacyl-[peptide] [RHEA:23904]
  glutathione + H2O = L-cysteinylglycine + L-glutamate [RHEA:28807]
